protein > glycosylation > mannosyl-oligosaccharide-1,3-1,6-alpha-mannosidase(GMII)
Physcomitrium patens, MapMan bin assignment (MapMan 3, cosmoss V1.6)

Identifier: 29.7.7
Parent bin: protein > glycosylation

Genes assigned to this bin (1):
- Pp1s10_34V6.1
